EMBL GEMs Smaragdicoccus niigatensis DSM 44881 NBRC 103563: Fatty Acid Degradation
Organism: Smaragdicoccus niigatensis DSM 44881 NBRC 103563
3 reactions and 7 genes.
The model file names no subsystems; reactions are grouped by the subsystem or pathway that their identifiers have in BiGG, VMH, KEGG or MetaCyc, so a group may be only a fragment of its pathway.

1. Acyl-CoA dehydrogenase (butanoyl-CoA), EC 1.3.99.2
   Crotonoyl-CoA + H+ + NADH => Butanoyl-CoA + NAD+  (cytosol)
   Genes: WP_018158590.1 or WP_018160409.1 or WP_051090926.1

2. Acyl-CoA dehydrogenase (hexanoyl-CoA), EC 1.3.1.44
   H+ + Trans-Hex-2-enoyl-CoA + NADH => Hexanoyl-CoA (n-C6:0CoA) + NAD+  (cytosol)
   Genes: WP_018160409.1 or WP_051090926.1

3. Fatty acid  CoA ligase  tetradecanoate
   ATP + CoA + Tetradecanoate (n-C14:0) => AMP + Diphosphate + Tetradecanoyl-CoA (n-C14:0CoA)  (cytosol)
   Genes: WP_018158587.1 or WP_018161000.1 or WP_018161618.1 or WP_018162274.1